Heme O biosynthesis in Streptomyces spectabilis

Class: Porphyrin-containing compound metabolism. Proteins placed by automatic annotation (unreviewed entries).

Sub-pathway: heme O from protoheme
Step 1 of 1: heme o synthase (EC 2.5.1.141). Genes: ctaB (FHS40_007732, A0A7W8EZC5)
  heme b + (2E,6E)-farnesyl diphosphate + H2O = Fe(II)-heme o + diphosphate [RHEA:28070]
